A KEGG organism pathway
Organism: Bordetella bronchiseptica S798 (Prokaryotes > Bacteria > Betaproteobacteria > Bordetella)
Genes are placed on KEGG's reference pathway by orthology. The organism may not use every step.

## Reactions
  Hydrogen selenide => Selenophosphoric acid. ATP + Hydrogen selenide + H2O <=> AMP + Selenophosphoric acid + Orthophosphate (R03595, EC 2.7.9.3). Catalysed by selenide, water dikinase: selD (BBS798_4515).
  L-Seryl-tRNA(Sec) + Selenophosphoric acid => L-Selenocysteinyl-tRNA(Sec). L-Seryl-tRNA(Sec) + Selenophosphoric acid <=> L-Selenocysteinyl-tRNA(Sec) + Orthophosphate (R08219, EC 2.9.1.1). Catalysed by L-seryl-tRNA(Ser) seleniumtransferase: selA (BBS798_0631).
  Selenate => Adenylyl selenate. ATP + Selenate <=> Diphosphate + Adenylyl selenate (R04929, EC 2.7.7.4). Catalysed by sulfate adenylyltransferase subunit 1: cysN (BBS798_3279); sulfate adenylyltransferase subunit 2: cysD (BBS798_3280).
  L-Selenocystathionine => Selenohomocysteine. L-Selenocystathionine + H2O <=> Selenohomocysteine + Ammonia + Pyruvate (R04941, EC 4.4.1.13). Catalysed by cysteine-S-conjugate beta-lyase: metC (BBS798_0656), metC (BBS798_1501), metC (BBS798_3645), metC (BBS798_4719).
  Selenohomocysteine => L-Selenomethionine. Selenohomocysteine + 5-Methyltetrahydropteroyltri-L-glutamate <=> L-Selenomethionine + Tetrahydropteroyltri-L-glutamate (R09365, EC 2.1.1.13, 2.1.1.14). Catalysed by 5-methyltetrahydrofolate--homocysteine methyltransferase: metH (BBS798_4233); 5-methyltetrahydropteroyltriglutamate--homocysteine methyltransferase: metE (BBS798_1978).
  L-Selenomethionine => Selenomethionyl-tRNA(Met). ATP + L-Selenomethionine + tRNA(Met) <=> AMP + Diphosphate + Selenomethionyl-tRNA(Met) (R04773, EC 6.1.1.10). Catalysed by methionyl-tRNA synthetase: metG (BBS798_0813).
  Selenite => Hydrogen selenide. Hydrogen selenide + 3 NADP+ + 3 H2O <=> Selenite + 3 NADPH + 5 H+ (R03596, EC 1.8.1.9). Catalysed by thioredoxin reductase (NADPH): trxB (BBS798_3692), BBS798_4392, trxB (BBS798_4656).
  Methylselenic acid => Methaneselenol. 2 NADPH + 2 H+ + Methylselenic acid <=> 2 NADP+ + 2 H2O + Methaneselenol (R09372, EC 1.8.1.9). Catalysed by thioredoxin reductase (NADPH): trxB, BBS798_4392.

This pathway is Selenocompound metabolism - Bordetella bronchiseptica S798.
KEGG pathway bbx00450
Class: Metabolism > Metabolism of other amino acids
